Organism: Pseudaminobacter soli (ex Li et al. 2025). Proteins placed by automatic annotation (unreviewed entries).

Sub-pathway: sirohydrochlorin from precorrin-2
Step 1 of 1: precorrin-2 dehydrogenase (EC 1.3.1.76). Genes: cobA (C7I85_26450, A0A2P7RZD6)
  precorrin-2 + NAD(+) = sirohydrochlorin + NADH + 2 H(+) [RHEA:15613]

Not placed at a step:
Other members. Genes: cobA (C7I85_01130, A0A2P7SMW8)

Pathway: siroheme biosynthesis (porphyrin-containing compound metabolism) in Pseudaminobacter soli (ex Li et al. 2025).
